Organism: Polymorphobacter megasporae PAMC 29362, genome GCF_018982885.2 (Alphaproteobacteria); 11 of 21 orthologous groups of one pathway present.

- TufA, Translation elongation factor EF-Tu, a GTPase (COG0050): KTC28_RS08660 (WP_216708527.1, 396 aa)
- Pth, Peptidyl-tRNA hydrolase (COG0193; EC 3.1.1.29): KTC28_RS01175 (WP_216710971.1, 189 aa)
- PrfA, Protein chain release factor RF1 (COG0216): KTC28_RS18045 (WP_216709114.1, 355 aa)
- Efp, Translation elongation factor P (EF-P)/translation initiation factor 5A (eIF-5A) (COG0231): KTC28_RS12600 (WP_216707515.1, 187 aa)
- Tsf, Translation elongation factor EF-Ts (COG0264): KTC28_RS13425 (WP_216707650.1, 317 aa)
- InfC, Translation initiation factor IF-3 (COG0290): KTC28_RS03500 (WP_216709747.1, 178 aa)
- InfA, Translation initiation factor IF-1 (COG0361): KTC28_RS16070 (WP_179870797.1, 86 aa)
- FusA, Translation elongation factor EF-G, a GTPase (COG0480): KTC28_RS08655 (WP_216708526.1, 690 aa)
- InfB, Translation initiation factor IF-2, a GTPase (COG0532): KTC28_RS03295 (WP_216709715.1, 937 aa)
- PrfB, Protein chain release factor PrfB (COG1186): KTC28_RS05510 (WP_216709569.1, 375 aa), KTC28_RS13260 (WP_216707622.1, 140 aa)
- PrfC, Peptide chain release factor RF-3 (COG4108): KTC28_RS06590 (WP_216711488.1, 525 aa)
Not found in this genome: SUI1 (COG0023), SUI2 (COG1093), GCD2 (COG1184), eRF1 (COG1503), GCD7 (COG1601), TIF6 (COG1976), EFB1 (COG2092), SelB (COG3276), TEF1 (COG5256), GCD11 (COG5257)

Pathway or system: Translation factors.
